Dimethylallyl diphosphate biosynthesis in Hyphomonas chukchiensis

Class: Isoprenoid biosynthesis. Proteins placed by automatic annotation (unreviewed entries).

Sub-pathway: dimethylallyl diphosphate from (2E)-4-hydroxy-3-methylbutenyl diphosphate
Step 1 of 1: 4-hydroxy-3-methylbut-2-enyl diphosphate reductase (EC 1.17.7.4). Genes: ispH (HY30_03005, A0A062UJW1)
  isopentenyl diphosphate + 2 oxidized [2Fe-2S]-[ferredoxin] + H2O = (2E)-4-hydroxy-3-methylbut-2-enyl diphosphate + 2 reduced [2Fe-2S]-[ferredoxin] + 2 H(+) [RHEA:24488]
  dimethylallyl diphosphate + 2 oxidized [2Fe-2S]-[ferredoxin] + H2O = (2E)-4-hydroxy-3-methylbut-2-enyl diphosphate + 2 reduced [2Fe-2S]-[ferredoxin] + 2 H(+) [RHEA:24825]
